# Chloroalkane and chloroalkene degradation - Aequorivita ciconiae
KEGG pathway aev00625
Organism: Aequorivita ciconiae (Prokaryotes > Bacteria > Bacteroidota > Aequorivita)
Derived from the reference map by orthology, which does not show that the pathway is active here.
Class: Metabolism > Xenobiotics biodegradation and metabolism

Reactions:
  Chloroacetaldehyde => Chloroacetic acid. Chloroacetaldehyde + NAD+ + H2O <=> Chloroacetic acid + NADH + H+ (R05286, EC 1.2.1.3). Catalysed by aldehyde dehydrogenase (NAD+): EI546_13930.
  trans-3-Chloroallyl aldehyde => trans-3-Chloroacrylic acid. trans-3-Chloroallyl aldehyde + H2O <=> trans-3-Chloroacrylic acid + 2 H+ (R05237, EC 1.2.1.3). Catalysed by aldehyde dehydrogenase (NAD+): EI546_13930.
  cis-3-Chloroallyl aldehyde => cis-3-Chloroacrylic acid. cis-3-Chloroallyl aldehyde + H2O <=> cis-3-Chloroacrylic acid + 2 H+ (R05238, EC 1.2.1.3). Catalysed by aldehyde dehydrogenase (NAD+): EI546_13930.
